MapMan bin: RNA biosynthesis > organelle machinery > RNA polymerase activities > plastid-encoded RNA polymerase (PEP) complex > essential co-factor components > component PAP2/TAC2
Species: Spirodela polyrhiza
Database: MapMan bin assignment (MapMan store resource 545)
Identifier: 15.6.1.2.2.2
Parent bin: RNA biosynthesis > organelle machinery > RNA polymerase activities > plastid-encoded RNA polymerase (PEP) complex > essential co-factor components

Genes assigned to this bin (1):
- spipo10g0046700
